L-phenylalanine biosynthesis in Fodinibius salipaludis

Class: Amino-acid biosynthesis. Proteins placed by automatic annotation (unreviewed entries).

Sub-pathway: phenylpyruvate from prephenate
Step 1 of 1: prephenate dehydratase (EC 4.2.1.51); chorismate mutase (EC 5.4.99.5). Genes: pheA (CK503_11835, A0A2A2G992)
  prephenate + H(+) = 3-phenylpyruvate + CO2 + H2O [RHEA:21648]
  chorismate = prephenate [RHEA:13897]
